Organism: Flavobacterium branchiophilum FL-15. Proteins placed by automatic annotation (unreviewed entries).

Sub-pathway: L-serine from 3-phospho-D-glycerate
Step 2 of 3: phosphoserine transaminase (EC 2.6.1.52). Genes: serC (FBFL15_1478, G2Z0Z4)
  O-phospho-L-serine + 2-oxoglutarate = 3-phosphooxypyruvate + L-glutamate [RHEA:14329]
  4-(phosphooxy)-L-threonine + 2-oxoglutarate = (R)-3-hydroxy-2-oxo-4-phosphooxybutanoate + L-glutamate [RHEA:16573]

Pathway: L-serine biosynthesis (amino-acid biosynthesis) in Flavobacterium branchiophilum FL-15.
